Arginine biosynthesis - Phyllopteryx taeniolatus (common seadragon)
KEGG pathway ptao00220
Organism: Phyllopteryx taeniolatus (common seadragon) (Eukaryotes > Animals > Fishes > other Teleostei)
The steps and any description are KEGG's general ones. This genome's genes are matched to them by orthology.
Class: Metabolism > Amino acid metabolism

Urea cycle (module M00029, complete in this genome)
1) Ammonia => Carbamoyl phosphate. 2 ATP + Ammonia + CO2 + H2O <=> 2 ADP + Orthophosphate + Carbamoyl phosphate (R00149, EC 6.3.4.16). Catalysed by carbamoyl-phosphate synthase (ammonia): cps1 (133486970).
2) Carbamoyl phosphate + L-Ornithine => L-Citrulline. Carbamoyl phosphate + L-Ornithine <=> Orthophosphate + L-Citrulline (R01398, EC 2.1.3.3). Catalysed by ornithine carbamoyltransferase: otc (133486433).
3) L-Citrulline + L-Aspartate => N-(L-Arginino)succinate. ATP + L-Citrulline + L-Aspartate <=> AMP + Diphosphate + N-(L-Arginino)succinate (R01954, EC 6.3.4.5). Catalysed by argininosuccinate synthase: ass1 (133490318).
4) N-(L-Arginino)succinate => L-Arginine + Fumarate. N-(L-Arginino)succinate <=> Fumarate + L-Arginine (R01086, EC 4.3.2.1). Catalysed by argininosuccinate lyase: asl (133466833).
5) L-Arginine => L-Ornithine + Urea. L-Arginine + H2O <=> L-Ornithine + Urea (R00551, EC 3.5.3.1). Catalysed by arginase: arg1 (133469443), arg2 (133487697).

Ornithine-ammonia cycle (module M00978, partly present)
1) Ammonia => L-Glutamine. ATP + L-Glutamate + Ammonia <=> ADP + Orthophosphate + L-Glutamine (R00253, EC 6.3.1.2). Catalysed by glutamine synthetase: 133480296, 133488786, 133490194.
2) L-Glutamine => Carbamoyl phosphate. 2 ATP + L-Glutamine + HCO3- + H2O <=> 2 ADP + Orthophosphate + L-Glutamate + Carbamoyl phosphate (R00575, EC 6.3.5.5). Catalysed by carbamoyl-phosphate synthase / aspartate carbamoyltransferase / dihydroorotase: cad (133468452).
3) Carbamoyl phosphate => L-Citrulline. Reaction R01398 (otc), as in step 2 of module M00029.
4) L-Citrulline => N-(L-Arginino)succinate. Reaction R01954 (ass1), as in step 3 of module M00029.
5) N-(L-Arginino)succinate => L-Arginine. Reaction R01086 (asl), as in step 4 of module M00029.
6) L-Arginine => CO2 + Ammonia. Reaction R13308. No gene is listed for this step.

Further reactions
  N-Acetylornithine => L-Ornithine. N-Acetylornithine + H2O <=> Acetate + L-Ornithine (R00669, EC 3.5.1.14). Catalysed by aminoacylase: 133483961.
  L-Glutamate <=> Ammonia. L-Glutamate + NAD+ + H2O <=> 2-Oxoglutarate + Ammonia + NADH + H+ (R00243, EC 1.4.1.3). Catalysed by glutamate dehydrogenase (NAD(P)+): glud1b (133469026), glud1a (133485716).
  L-Glutamate <=> Ammonia. L-Glutamate + NADP+ + H2O <=> 2-Oxoglutarate + Ammonia + NADPH + H+ (R00248, EC 1.4.1.3). Catalysed by glutamate dehydrogenase (NAD(P)+): glud1b, glud1a.
  L-Arginine <=> L-Citrulline. 2 L-Arginine + 4 Oxygen + 3 NADPH + 3 H+ <=> 2 Nitric oxide + 2 L-Citrulline + 3 NADP+ + 4 H2O (R00557, EC 1.14.13.39). Catalysed by nitric-oxide synthase, brain: nos1 (133475650).
  L-Glutamine => Ammonia. L-Glutamine + H2O <=> L-Glutamate + Ammonia (R00256, EC 3.5.1.2, 6.3.5.5). Catalysed by glutaminase: 133478935, glsb (133487215), 133488067; carbamoyl-phosphate synthase / aspartate carbamoyltransferase / dihydroorotase: cad.
  2-Oxoglutarate => L-Glutamate. L-Alanine + 2-Oxoglutarate <=> Pyruvate + L-Glutamate (R00258, EC 2.6.1.2). Catalysed by alanine transaminase: 133470093, 133488713, gpt (133489110).
  2-Oxoglutarate => L-Glutamate. L-Aspartate + 2-Oxoglutarate <=> Oxaloacetate + L-Glutamate (R00355, EC 2.6.1.1). Catalysed by aspartate aminotransferase, cytoplasmic: 133476780, got1 (133485838); aspartate aminotransferase, mitochondrial: 133474421.

Modules complete in this genome
  Urea cycle (M00029)
  Arginine biosynthesis, ornithine => arginine (M00844)
